FMN biosynthesis in Succinatimonas hippei YIT 12066

Class: Cofactor biosynthesis. Proteins placed by automatic annotation (unreviewed entries).

Sub-pathway: FMN from riboflavin (ATP route)
Step 1 of 1: riboflavin kinase (EC 2.7.1.26); FAD synthase (EC 2.7.7.2). Genes: ribF (HMPREF9444_01841, E8LM62)
  riboflavin + ATP = FMN + ADP + H(+) [RHEA:14357]
  FMN + ATP + H(+) = FAD + diphosphate [RHEA:17237]
